One subsystem of AGORA2 Bacteroides caccae ERR1022460, a genome-scale metabolic model of Bacteroides caccae ERR1022460, version 2.01: 12 reactions and 11 genes.

1. 3,4-Dihydroxy-2-butanone-4-phosphate synthase, EC 4.1.99.12
   D-ribulose 5-phosphate(2-) → 3,4-dihydroxy-2-butanone 4-phosphate + Formate + H+  (cytosol)
   Genes: ERR1022460.contigs.RAST.CDS.3517 and ERR1022460.contigs.RAST.CDS.3517
   MetaNetX MNXR26412

2. riboflavin synthase, EC 2.5.1.9
   4-(1-D-Ribitylamino)-5-aminouracil + 3,4-dihydroxy-2-butanone 4-phosphate → 6,7-Dimethyl-8-(1-D-ribityl)lumazine + 2 H2O + phosphate  (cytosol)
   Genes: ERR1022460.contigs.RAST.CDS.2854
   MetaNetX MNXR82301

3. riboflavin synthase, EC 2.5.1.9
   2 6,7-Dimethyl-8-(1-D-ribityl)lumazine → 4-(1-D-Ribitylamino)-5-aminouracil + Riboflavin  (cytosol)
   Genes: ERR1022460.contigs.RAST.CDS.554
   MetaNetX MNXR84099

4. Riboflavin Kinase, EC 2.7.1.26
   ATP + Riboflavin → ADP + FMN + H+  (cytosol)
   Genes: ERR1022460.contigs.RAST.CDS.2454 and ERR1022460.contigs.RAST.CDS.2454
   KEGG R00549; MetaNetX MNXR103429

5. FMN Adenylyltransferase, EC 2.7.7.2
   ATP + FMN + H+ → FAD + Diphosphate  (cytosol)
   Genes: ERR1022460.contigs.RAST.CDS.2454 and ERR1022460.contigs.RAST.CDS.2454
   Rhea 17240; KEGG R00161; MetaNetX MNXR95501

6. Ferroxidase, EC 1.16.3.1
   4 Fe2+ + 4 H+ + O2 → 4 Fe3+ + 2 H2O  (cytosol)
   Genes: ERR1022460.contigs.RAST.CDS.4537
   MetaNetX MNXR2250

7. GTP cyclohydrolase II, EC 3.5.4.25
   GTP + 3 H2O → 2,5-Diamino-6-hydroxy-4-(5-phosphoribosylamino)-pyrimidine + Formate + 2 H+ + Diphosphate  (cytosol)
   Genes: ERR1022460.contigs.RAST.CDS.3517
   MetaNetX MNXR2835

8. diaminohydroxyphosphoribosylaminopyrimidine deaminase, EC 3.5.4.26
   2,5-Diamino-6-hydroxy-4-(5-phosphoribosylamino)-pyrimidine + H2O + H+ → 5-Amino-6-(5-phosphoribosylamino)uracil + Ammonium  (cytosol)
   Genes: ERR1022460.contigs.RAST.CDS.3094 and ERR1022460.contigs.RAST.CDS.3094
   MetaNetX MNXR82287

9. 5-amino-6-(5-phosphoribosylamino)uracil reductase, EC 1.1.1.193
   5-Amino-6-(5-phosphoribosylamino)uracil + H+ + NADPH → 5-Amino-6-(5-phosphoribitylamino)uracil + NADP+  (cytosol)
   Genes: ERR1022460.contigs.RAST.CDS.3094
   MetaNetX MNXR745

10. pyrimidine phosphatase, EC 3.1.3.-
   5-Amino-6-(5-phosphoribitylamino)uracil + H2O → 4-(1-D-Ribitylamino)-5-aminouracil + phosphate  (cytosol)
   MetaNetX MNXR4352

11. GTP diphosphokinase, EC 2.7.6.5
   ATP + GTP → AMP + Guanosine 3-diphosphate 5-triphosphate + H+  (cytosol)
   Genes: ERR1022460.contigs.RAST.CDS.4689 or ERR1022460.contigs.RAST.CDS.3696
   MetaNetX MNXR69192

12. 5-Nucleotidase (dTMP), EC 3.1.3.35, 3.1.3.5, 3.1.3.89
   H2O + NMN → phosphate + N-Ribosylnicotinamide  (cytosol)
   Genes: ERR1022460.contigs.RAST.CDS.2421 or ERR1022460.contigs.RAST.CDS.2422 or ERR1022460.contigs.RAST.CDS.4311
   MetaNetX MNXR15016

Genes: ERR1022460.contigs.RAST.CDS.3094, ERR1022460.contigs.RAST.CDS.3517, ERR1022460.contigs.RAST.CDS.4537, ERR1022460.contigs.RAST.CDS.2454, ERR1022460.contigs.RAST.CDS.4689, ERR1022460.contigs.RAST.CDS.3696, ERR1022460.contigs.RAST.CDS.2421, ERR1022460.contigs.RAST.CDS.2422, ERR1022460.contigs.RAST.CDS.4311, ERR1022460.contigs.RAST.CDS.2854, ERR1022460.contigs.RAST.CDS.554

Subsystem: Vitamin B2 metabolism